One subsystem of EMBL GEMs Streptomyces albus subsp albus NRRL B 1811, a genome-scale metabolic model of Streptomyces albus subsp albus NRRL B 1811: 82 reactions and 3 genes.
The model file names no subsystems; reactions are grouped by the subsystem or pathway that their identifiers have in BiGG, VMH, KEGG or MetaCyc, so a group may be only a fragment of its pathway.

1. 3 hydroxyphenylacetic acid transport via diffusion extracellular to periplasm
   3 Hydroxyphenylacetic acid [extracellular space] <-> 3 Hydroxyphenylacetic acid [periplasm]
   Genes: NR995_RS20595 [WP_016469163_1]

2. N-Acetyl-D-glucosamine transport via diffusion (extracellular to periplasm)
   N-Acetyl-D-glucosamine [extracellular space] <-> N-Acetyl-D-glucosamine [periplasm]

3. Acetate transport via diffusion (extracellular to periplasm)
   Acetate [extracellular space] <-> Acetate [periplasm]
   Genes: NR995_RS11380 [WP_016469475_1]

4. Adenine transport via diffusion (extracellular to periplasm)
   Adenine [extracellular space] <-> Adenine [periplasm]

5. Alpha-ketoglutarate transport via diffusion (extracellular to periplasm)
   2-Oxoglutarate [extracellular space] <-> 2-Oxoglutarate [periplasm]

6. L-alanine transport via diffusion (extracellular to periplasm)
   L-Alanine [extracellular space] <-> L-Alanine [periplasm]

7. Allantoin transport via diffusion (extracellular to periplasm)
   Allantoin [extracellular space] <-> Allantoin [periplasm]

8. GlcNAc-anhMurNAc transport via diffusion (extracellular to periplasm)
   N-Acetyl-D-glucosamine(anhydrous)N-Acetylmuramic acid [extracellular space] <-> N-Acetyl-D-glucosamine(anhydrous)N-Acetylmuramic acid [periplasm]

9. L-arginine transport via diffusion (extracellular to periplasm)
   L-Arginine [extracellular space] <-> L-Arginine [periplasm]

10. L-ascorbate transport via diffusion (extracellular to periplasm)
   L-Ascorbate [extracellular space] <-> L-Ascorbate [periplasm]

11. Arsenite transport via diffusion (extracellular to periplasm)
   Arsenite [extracellular space] <-> Arsenite [periplasm]

12. Beta-alanine transport via diffusion (extracellular to periplasm)
   Beta-Alanine [extracellular space] <-> Beta-Alanine [periplasm]

13. Butanesulfonate transport via diffusion (extracellular to periplasm)
   Butanesulfonate [extracellular space] <-> Butanesulfonate [periplasm]
   Genes: NR995_RS11380 [WP_016469475_1]

14. Butyrate transport via diffusion (extracellular to periplasm)
   Butyrate (n-C4:0) [extracellular space] <-> Butyrate (n-C4:0) [periplasm]
   Genes: NR995_RS11380 [WP_016469475_1]

15. Calcium (Ca+2) transport via diffusion (extracellular to periplasm), EC 3.6.3.8
   Calcium [extracellular space] <-> Calcium [periplasm]
   Genes: NR995_RS11380 [WP_016469475_1]

16. Cadmium (Cd+2) transport via diffusion (extracellular to periplasm)
   Cadmium [extracellular space] <-> Cadmium [periplasm]
   Genes: NR995_RS11380 [WP_016469475_1]

17. Citrate transport via diffusion (extracellular to periplasm)
   Citrate [extracellular space] <-> Citrate [periplasm]

18. Cellobiose transport transport via diffusion extracellular to periplasm
   Cellobiose [extracellular space] <-> Cellobiose [periplasm]
   Genes: NR995_RS20595 [WP_016469163_1]

19. Cellobiose transport via permease
   Cellobiose [periplasm] -> Cellobiose [cytosol]

20. Chloride (Cl-1) transport via diffusion (extracellular to periplasm)
   Chloride [extracellular space] <-> Chloride [periplasm]
   Genes: NR995_RS11380 [WP_016469475_1]

21. CO2 transport via diffusion (extracellular to periplasm)
   CO2 [extracellular space] <-> CO2 [periplasm]
   Genes: NR995_RS11380 [WP_016469475_1]

22. Cobalt (Co+2) transport via diffusion (extracellular to periplasm)
   Co2+ [extracellular space] <-> Co2+ [periplasm]
   Genes: NR995_RS11380 [WP_016469475_1]

23. L-carnitine transport via diffusion (extracellular to periplasm)
   L-Carnitine [extracellular space] <-> L-Carnitine [periplasm]

24. Copper (Cu+2) transport via diffusion (extracellular to periplasm)
   Cu2+ [extracellular space] <-> Cu2+ [periplasm]
   Genes: NR995_RS11380 [WP_016469475_1]

25. Copper (Cu+1) transport via diffusion (extracellular to periplasm)
   Cu+ [extracellular space] <-> Cu+ [periplasm]
   Genes: NR995_RS11380 [WP_016469475_1]

26. D-arabinose transport via diffusion (extracellular to periplasm)
   D Arabinose [extracellular space] <-> D Arabinose [periplasm]
   Genes: NR995_RS20595 [WP_016469163_1]

27. Decanoate transport via diffusion (extracellular to periplasm)
   Decanoate (n-C10:0) [extracellular space] <-> Decanoate (n-C10:0) [periplasm]

28. D-lactate transport via diffusion (extracellular to periplasm)
   D-Lactate [extracellular space] <-> D-Lactate [periplasm]

29. D-serine transport via diffusion (extracellular to periplasm)
   D-Serine [extracellular space] <-> D-Serine [periplasm]

30. Ethanesulfonate transport via diffusion (extracellular to periplasm)
   Ethanesulfonate [extracellular space] <-> Ethanesulfonate [periplasm]
   Genes: NR995_RS11380 [WP_016469475_1]

31. Ethanol transport via diffusion (extracellular to periplasm)
   Ethanol [extracellular space] <-> Ethanol [periplasm]
   Genes: NR995_RS11380 [WP_016469475_1]

32. Iron (II) transport via diffusion (extracellular to periplasm)
   Fe2+ [extracellular space] <-> Fe2+ [periplasm]
   Genes: NR995_RS11380 [WP_016469475_1]

33. Iron (III) transport via diffusion (extracellular to periplasm)
   Fe3+ [extracellular space] <-> Fe3+ [periplasm]
   Genes: NR995_RS11380 [WP_016469475_1]

34. Formate transport via diffusion (extracellular to periplasm)
   Formate [extracellular space] <-> Formate [periplasm]
   Genes: NR995_RS11380 [WP_016469475_1]

35. L-galactonate transport via diffusion (extracellular to periplasm)
   L-Galactonate [extracellular space] <-> L-Galactonate [periplasm]

36. D-galacturonate transport via diffusion (extracellular to periplasm)
   D-Galacturonate [extracellular space] <-> D-Galacturonate [periplasm]
   Genes: NR995_RS11380 [WP_016469475_1]

37. D-glucuronat transport via diffusion (extracellular to periplasm)
   D-Glucuronate [extracellular space] <-> D-Glucuronate [periplasm]
   Genes: NR995_RS11380 [WP_016469475_1]

38. Glycine betaine transport via diffusion (extracellular to periplasm)
   Glycine betaine [extracellular space] <-> Glycine betaine [periplasm]

39. Glycerol transport via diffusion (extracellular to periplasm)
   Glycerol [extracellular space] <-> Glycerol [periplasm]
   Genes: NR995_RS11380 [WP_016469475_1]

40. Glycine transport via diffusion (extracellular to periplasm)
   Glycine [extracellular space] <-> Glycine [periplasm]

41. H2O transport via diffusion (extracellular to periplasm)
   H2O [extracellular space] <-> H2O [periplasm]
   Genes: NR995_RS11380 [WP_016469475_1] (can also be spontaneous)

42. Hydrogen transport via diffusion (extracellular to periplasm)
   H2 [extracellular space] <-> H2 [periplasm]
   Genes: NR995_RS11380 [WP_016469475_1]

43. L-histidine transport via diffusion (extracellular to periplasm)
   L-Histidine [extracellular space] <-> L-Histidine [periplasm]

44. Proton transport via diffusion (extracellular to periplasm)
   H+ [extracellular space] <-> H+ [periplasm]
   Genes: NR995_RS11380 [WP_016469475_1]

45. Hypoxanthine transport via diffusion (extracellular to periplasm)
   Hypoxanthine [extracellular space] <-> Hypoxanthine [periplasm]
   Genes: NR995_RS11380 [WP_016469475_1]

46. Citrate transport via diffusion extracellular to periplasm
   Isocitrate [extracellular space] <-> Isocitrate [periplasm]

47. L-isoleucine transport via diffusion (extracellular to periplasm)
   L-Isoleucine [extracellular space] <-> L-Isoleucine [periplasm]
   Genes: NR995_RS11380 [WP_016469475_1]

48. Inositol transport via diffusion (extracellular to periplasm)
   Myo-Inositol [extracellular space] <-> Myo-Inositol [periplasm]

49. Isethionate transport via diffusion (extracellular to periplasm)
   Isethionic acid [extracellular space] <-> Isethionic acid [periplasm]
   Genes: NR995_RS11380 [WP_016469475_1]

50. Potassium transport via diffusion (extracellular to periplasm)
   Potassium [extracellular space] <-> Potassium [periplasm]
   Genes: NR995_RS11380 [WP_016469475_1]

51. L-leucine transport via diffusion (extracellular to periplasm)
   L-Leucine [extracellular space] <-> L-Leucine [periplasm]
   Genes: NR995_RS11380 [WP_016469475_1]

52. L-lactate transport via diffusion (extracellular to periplasm)
   L-Lactate [extracellular space] <-> L-Lactate [periplasm]

53. L-lysine transport via diffusion (extracellular to periplasm)
   L-Lysine [extracellular space] <-> L-Lysine [periplasm]
   Genes: NR995_RS11380 [WP_016469475_1]

54. Melibiose transport via diffusion (extracellular to periplasm)
   Melibiose [extracellular space] <-> Melibiose [periplasm]

55. Methanol transport via diffusion (extracellular to periplasm)
   Methanol [extracellular space] <-> Methanol [periplasm]
   Genes: NR995_RS11380 [WP_016469475_1]

56. Magnesium (Mg+2) transport via diffusion (extracellular to periplasm)
   Magnesium [extracellular space] <-> Magnesium [periplasm]
   Genes: NR995_RS11380 [WP_016469475_1]

57. Molybdate transport via diffusion (extracellular to periplasm)
   Molybdate [extracellular space] <-> Molybdate [periplasm]
   Genes: NR995_RS11380 [WP_016469475_1]

58. Methanesulfonate transport via diffusion (extracellular to periplasm)
   Methanesulfonate [extracellular space] <-> Methanesulfonate [periplasm]
   Genes: NR995_RS11380 [WP_016469475_1]

59. Sodium transport via diffusion (extracellular to periplasm)
   Sodium [extracellular space] <-> Sodium [periplasm]
   Genes: NR995_RS11380 [WP_016469475_1]

60. Ammonia transport via diffusion (extracellular to periplasm)
   Ammonium [extracellular space] <-> Ammonium [periplasm]
   Genes: NR995_RS11380 [WP_016469475_1] (can also be spontaneous)

61. Nickel transport via diffusion (extracellular to periplasm)
   Nickel [extracellular space] <-> Nickel [periplasm]
   Genes: NR995_RS11380 [WP_016469475_1]

62. Nitrite transport via diffusion (extracellular to periplasm)
   Nitrite [extracellular space] <-> Nitrite [periplasm]
   Genes: NR995_RS11380 [WP_016469475_1]

63. Nitrate transport via diffusion (extracellular to periplasm)
   Nitrate [extracellular space] <-> Nitrate [periplasm]
   Genes: NR995_RS11380 [WP_016469475_1]

64. Octanoate transport via diffusion (extracellular to periplasm)
   Octanoate (n-C8:0) [extracellular space] <-> Octanoate (n-C8:0) [periplasm]

65. Phosphate transport via diffusion (extracellular to periplasm)
   Phosphate [extracellular space] <-> Phosphate [periplasm]
   Genes: NR995_RS11380 [WP_016469475_1]

66. Propionate transport via diffusion
   Propionate (n-C3:0) [extracellular space] <-> Propionate (n-C3:0) [periplasm]
   Genes: NR995_RS11380 [WP_016469475_1]

67. L-Prolinylglycine transport via diffusion (extracellular to periplasm)
   L-Prolinylglycine [extracellular space] <-> L-Prolinylglycine [periplasm]

68. Putrescine transport via diffusion (extracellular to periplasm)
   Putrescine [extracellular space] <-> Putrescine [periplasm]

69. Pyruvate transport via diffusion (extracellular to periplasm)
   Pyruvate [extracellular space] <-> Pyruvate [periplasm]
   Genes: NR995_RS11380 [WP_016469475_1]

70. Raffinose transport transport via diffusion extracellular to periplasm
   Raffinose [extracellular space] <-> Raffinose [periplasm]
   Genes: NR995_RS20595 [WP_016469163_1]

71. Ribose transport via diffusion (extracellular to periplasm)
   D-Ribose [extracellular space] <-> D-Ribose [periplasm]

72. Salicin transport transport via diffusion extracellular to periplasm
   Salicin [extracellular space] <-> Salicin [periplasm]
   Genes: NR995_RS20595 [WP_016469163_1]

73. Shikimate transport via diffusion (extracellular to periplasm)
   Shikimate [extracellular space] <-> Shikimate [periplasm]

74. Sulfate transport via diffusion (extracellular to periplasm)
   Sulfate [extracellular space] <-> Sulfate [periplasm]
   Genes: NR995_RS11380 [WP_016469475_1]

75. Spermidine transport via diffusion (extracellular to periplasm)
   Spermidine [extracellular space] <-> Spermidine [periplasm]

76. Sulfoaceate transport via diffusion (extracellular to periplasm)
   Sulfoacetate [extracellular space] <-> Sulfoacetate [periplasm]
   Genes: NR995_RS11380 [WP_016469475_1]

77. D-tartrate transport via diffusion (extracellular to periplasm)
   D-tartrate [extracellular space] <-> D-tartrate [periplasm]

78. Taurine transport via diffusion (extracellular to periplasm)
   Taurine [extracellular space] <-> Taurine [periplasm]
   Genes: NR995_RS11380 [WP_016469475_1]

79. Thiosulfate transport via diffusion (extracellular to periplasm)
   Thiosulfate [extracellular space] <-> Thiosulfate [periplasm]
   Genes: NR995_RS11380 [WP_016469475_1]

80. Uracil transport via diffusion (extracellular to periplasm)
   Uracil [extracellular space] <-> Uracil [periplasm]

81. Urea transport via diffusion (extracellular to periplasm)
   Urea [extracellular space] <-> Urea [periplasm]
   Genes: WP_033228558.1

82. L-valine transport via diffusion (extracellular to periplasm)
   L-Valine [extracellular space] <-> L-Valine [periplasm]
   Genes: NR995_RS11380 [WP_016469475_1]

Genes: NR995_RS20595, NR995_RS11380, WP_033228558.1

Subsystem: Transport, Outer Membrane Porin